Organism: Bacteroides finegoldii DSM 17565
Category: Metabolic
Propagated by homology from PW002042

Proteins
Uncharacterized protein

Genes in the diagram
BACFIN_05668, BACFIN_08276, BACFIN_07016, BACFIN_07506

Compounds and other labels in the diagram
Acetic acid; Carbohydrate; Diacetylchitobiose; Diacetylchitobiose-6-phosphate; Glucosamine; N'-monoacetylchitobiose-6'-phosphate; N-Acetyl-D-Glucosamine 6-Phosphate; Protein; Water

Description
Diacetylchitobiose (also known as N,N'-diacetylchitobiose and chitobiose) is a sole source of carbon for E.coli. PTS system mannitol-specific EIICBA component facilitates the imports of diacetylchitobiose as well as the phosphorylation to diacetylchitobiose 6'-phosphate. Later on, diacetylchitobiose 6'-phosphate is hydrolyzed to N-monoacetylchitobiose 6'-phosphate, which also produce acetic acid. N-monoacetylchitobiose 6'-phosphate undergoes further hydrolyzation to form N-Acetyl-D-Glucosamine 6-Phosphate and glucosamine by monoacetylchitobiose-6-phosphate hydrolase.

Pathway: Chitobiose Degradation (PW490706)